A KEGG organism pathway
Organism: Emiliania huxleyi (Eukaryotes > Protists > other Eukaryota > Haptophyta)
The steps and any description are KEGG's general ones. This genome's genes are matched to them by orthology.

Genes
* CHC1 (EMIHUDRAFT_631884): clathrin heavy chain [K04646]
* AP2A-1 (EMIHUDRAFT_418747): alpha-adaptin [K11824]
* AP2A-2 (EMIHUDRAFT_70774): alpha-adaptin [K11824]
* Apm2-1 (EMIHUDRAFT_435461): Apm2, medium subunit of the adaptin 2 complex [K11826]
* Apm2-2 (EMIHUDRAFT_459870): Apm2, medium subunit of the adaptin 2 complex [K11826]
* Apm2-3 (EMIHUDRAFT_467213): Apm2, medium subunit of the adaptin 2 complex [K11826]
* EMIHUDRAFT_429503: Adaptor protein 2 sigma subunit [K11827]
* AP2S2 (EMIHUDRAFT_558341): Adaptor protein 2 sigma subunit [K11827]
* EMIHUDRAFT_415248: hypothetical protein [K13444; EC 1.8.3.7]
* AP1G-2 (EMIHUDRAFT_416541): gamma-adaptin [K12391]
* AP1G-1 (EMIHUDRAFT_61471): gamma-adaptin [K12391]
* AP2B1 (EMIHUDRAFT_558382): Adaptor protein 2 beta subunit 1 [K12392]
* EMIHUDRAFT_434096: Adaptor protein 1 medium subunit [K12393]
* Aps1-1 (EMIHUDRAFT_438661): Aps1, sigma subunit of the adaptin 1 complex [K12394]
* Aps1-2 (EMIHUDRAFT_78860): Aps1, sigma subunit of the adaptin 1 complex [K12394]
* AP4E (EMIHUDRAFT_366358): Adaptor protein complex 4, subunit epsilon [K12400]
* EMIHUDRAFT_419932: hypothetical protein [K12400]
* Apm4 (EMIHUDRAFT_432880): Apm4, medium subunit of the adaptin 4 complex [K12402]
* EMIHUDRAFT_436971: hypothetical protein [K12390]
* EMIHUDRAFT_419201: hypothetical protein [K18467]
* VPS29 (EMIHUDRAFT_435669): vacuolar protein sorting protein 29 [K18467]
* EMIHUDRAFT_467558: hypothetical protein [K18468]
* VPS35 (EMIHUDRAFT_467601): vacuolar protein sorting protein 35 [K18468]
* VPS26 (EMIHUDRAFT_454906): vacuolar protein sorting protein 26 [K18466]
* Rab7 (EMIHUDRAFT_351420): rab family GTPase [K07897; EC 3.6.5.2]
* ATPVA (EMIHUDRAFT_439538): vacuolar proton-ATPase A-subunit [K02145; EC 7.1.2.2]
* ATPVB (EMIHUDRAFT_435128): vacuolar H+-ATPase V1 sector, subunit B [K02147]
* EMIHUDRAFT_442547: hypothetical protein [K02147]
* ATPVC (EMIHUDRAFT_558234): vacuolar H+-ATPase, sector V1,subunit C [K02148]
* ATPVD1 (EMIHUDRAFT_420005): vacuolar H+-ATPase V1 sector, subunit D [K02149]
* ATPVD2 (EMIHUDRAFT_425833): vacuolar H+-ATPase V1 sector, subunit D [K02149]
* ATPVE (EMIHUDRAFT_433060): vacuolar H+-ATPase V1 sector, subunit E [K02150]
* ATPVF (EMIHUDRAFT_352209): vacuolar H+-ATPase V1 sector, subunit F [K02151]
* ATPVG2 (EMIHUDRAFT_355949): vacuolar H+-ATPase, V1, subunit G [K02152]
* ATPVG (EMIHUDRAFT_369392): vacuolar H+-ATPase, V1, subunit G [K02152]
* ATPVa2 (EMIHUDRAFT_464767): V-type proton ATPase [K02154]
* ATPVa (EMIHUDRAFT_61253): vacuolar H+-ATPase V0 sector, subunits a [K02154]
* EMIHUDRAFT_64876: hypothetical protein [K02154]
* ATPVc (EMIHUDRAFT_313800): vacuolar H+-ATPase V0 sector, subunits c [K03661]
* ATPVc'2 (EMIHUDRAFT_451883): vacuolar H+-ATPase V0 sector, subunits c [K03661]
* ATPVc/c'4 (EMIHUDRAFT_313422): vacuolar H+-ATPase V0 sector, subunits c/c [K02155]
* ATPVc/c (EMIHUDRAFT_359783): vacuolar H+-ATPase V0 sector, subunits c/c [K02155]
* ATPVC3 (EMIHUDRAFT_362061): vacuolar H+-ATPase, subunit C [K02155]
* ATPVc/c'2 (EMIHUDRAFT_362459): vacuolar H+-ATPase V0 sector, subunits c/c [K02155]
* ATPVc/c'3 (EMIHUDRAFT_364707): vacuolar H+-ATPase V0 sector, subunits c/c [K02155]
* ATPVc/c'5 (EMIHUDRAFT_366512): vacuolar H+-ATPase V0 sector, subunits c/c [K02155]
* ATPVC2 (EMIHUDRAFT_370527): vacuolar H+-ATPase, subunit C [K02155]
* ATPVC1 (EMIHUDRAFT_444698): vacuolar H+-ATPase, subunit C [K02155]
* ATPVc/c'6 (EMIHUDRAFT_457332): vacuolar H+-ATPase V0 sector, subunits c/c [K02155]
* ATPVd (EMIHUDRAFT_413949): vacuolar H+-ATPase V0 sector, subunit D [K02146]
* EMIHUDRAFT_216523: hypothetical protein [K02153]
* EMIHUDRAFT_220717: hypothetical protein [K02153]
* EMIHUDRAFT_461741: hypothetical protein [K24155]
* EMIHUDRAFT_316801: hypothetical protein [K08515]
* VAMP7-1 (EMIHUDRAFT_448861): vesicle-associated membrane protein 7 [K08515]
* EMIHUDRAFT_353311: hypothetical protein [K07955]
* ARL8-2 (EMIHUDRAFT_372161): ARL8, ARF-like GTPase [K07955]
* VPS11 (EMIHUDRAFT_99949): vacuolar protein sorting 11 [K20179]
* EMIHUDRAFT_113896: hypothetical protein [K20180]
* VPS16 (EMIHUDRAFT_465142): vacuolar protein sorting 16 [K20180]
* VPS18 (EMIHUDRAFT_107240): vacuolar protein sorting 18 [K20181]
* Vps33-2 (EMIHUDRAFT_457583): Vps33, SM superfamily protein [K20182]
* Vps33-1 (EMIHUDRAFT_465324): Vps33, SM superfamily protein [K20182]
* EMIHUDRAFT_452923: hypothetical protein [K20183]
* VPS41 (EMIHUDRAFT_210219): vacuolar protein sorting 41 [K20184]
* EMIHUDRAFT_448073: hypothetical protein [K20184]
* TOR1 (EMIHUDRAFT_99823): putative target of rapamycin protein [K07203; EC 2.7.11.1]
* EMIHUDRAFT_68302: hypothetical protein [K08266]
* EMIHUDRAFT_462858: hypothetical protein [K11137]
* GTR1-1 (EMIHUDRAFT_361067): ras-related GTP-binding protein [K16185]
* GTR1-2 (EMIHUDRAFT_371787): GTR1, GTR/RAG family GTPase [K16185]
* GTR2-1 (EMIHUDRAFT_443002): GTR2, GTR/RAG family GTPase [K16186]
* GTR2-2 (EMIHUDRAFT_445701): GTR2, GTR/RAG family GTPase [K16186]
* EMIHUDRAFT_194125: hypothetical protein [K27947]
* EMIHUDRAFT_108941: hypothetical protein [K14995]
* EMIHUDRAFT_120725: hypothetical protein [K14995]
* EMIHUDRAFT_450701: hypothetical protein [K22913; EC 3.1.3.-]
* EMIHUDRAFT_52098: hypothetical protein [K21398]
* EMIHUDRAFT_207215: hypothetical protein [K12307]
* EMIHUDRAFT_217488: hypothetical protein [K12307]
* EMIHUDRAFT_217667: hypothetical protein [K12307]
* CLC-4 (EMIHUDRAFT_452730): voltage gated chloride channel [K05016]
* CLC-2 (EMIHUDRAFT_459148): voltage gated chloride channel [K05016]
* EMIHUDRAFT_237489: hypothetical protein [K12385]
* EMIHUDRAFT_451837: hypothetical protein [K19525]
* EMIHUDRAFT_207875: hypothetical protein [K15014]
* EMIHUDRAFT_224093: hypothetical protein [K15014]
* EMIHUDRAFT_228675: hypothetical protein [K15014]
* EMIHUDRAFT_463352: hypothetical protein [K15014]
* EMIHUDRAFT_118841: hypothetical protein [K14209]
* EMIHUDRAFT_194198: hypothetical protein [K14209]
* EMIHUDRAFT_195046: hypothetical protein [K14209]
* EMIHUDRAFT_200073: hypothetical protein [K14209]
* EMIHUDRAFT_309114: hypothetical protein [K14209]
* EMIHUDRAFT_445622: hypothetical protein [K14209]
* EMIHUDRAFT_455582: hypothetical protein [K14209]
* EMIHUDRAFT_96009: hypothetical protein [K14209]
* EMIHUDRAFT_208747: hypothetical protein [K14638]
* EMIHUDRAFT_64713: hypothetical protein [K12386]
* EMIHUDRAFT_73015: hypothetical protein [K12386]
* EMIHUDRAFT_355058: hypothetical protein [K01363; EC 3.4.22.1]
* EMIHUDRAFT_356350: hypothetical protein [K01379; EC 3.4.23.5]
* EMIHUDRAFT_358471: hypothetical protein [K01379; EC 3.4.23.5]
* EMIHUDRAFT_362303: hypothetical protein [K01379; EC 3.4.23.5]
* EMIHUDRAFT_349865: hypothetical protein [K01373; EC 3.4.22.41]
* EMIHUDRAFT_458272: hypothetical protein [K01366; EC 3.4.22.16]
* EMIHUDRAFT_464692: hypothetical protein [K01366; EC 3.4.22.16]
* EMIHUDRAFT_461333: hypothetical protein [K01365; EC 3.4.22.15]
* EMIHUDRAFT_78350: hypothetical protein [K01365; EC 3.4.22.15]
* EMIHUDRAFT_437057: hypothetical protein [K08568; EC 3.4.18.1]
* EMIHUDRAFT_44322: hypothetical protein [K08568; EC 3.4.18.1]
* EMIHUDRAFT_44342: hypothetical protein [K08568; EC 3.4.18.1]
* EMIHUDRAFT_446652: hypothetical protein [K08568; EC 3.4.18.1]
* AEP1 (EMIHUDRAFT_455379): asparaginyl endopeptidase [K01369; EC 3.4.22.34]
* EMIHUDRAFT_360083: hypothetical protein [K01279; EC 3.4.14.9]
* EMIHUDRAFT_441704: hypothetical protein [K01279; EC 3.4.14.9]
* GAL1 (EMIHUDRAFT_462451): beta galactosidase [K12309; EC 3.2.1.23]
* EMIHUDRAFT_471092: hypothetical protein [K12309; EC 3.2.1.23]
* EMIHUDRAFT_450016: hypothetical protein [K01201; EC 3.2.1.45]
* EMIHUDRAFT_467231: hypothetical protein [K01201; EC 3.2.1.45]
* EMIHUDRAFT_468032: hypothetical protein [K01201; EC 3.2.1.45]
* EMIHUDRAFT_61724: hypothetical protein [K01201; EC 3.2.1.45]
* EMIHUDRAFT_64183: hypothetical protein [K01201; EC 3.2.1.45]
* EMIHUDRAFT_205415: hypothetical protein [K01204; EC 3.2.1.49]
* EMIHUDRAFT_460708: hypothetical protein [K01204; EC 3.2.1.49]
* EMIHUDRAFT_468530: hypothetical protein [K01195; EC 3.2.1.31]
* EMIHUDRAFT_237396: hypothetical protein [K12373; EC 3.2.1.52]
* EMIHUDRAFT_238482: hypothetical protein [K12373; EC 3.2.1.52]
* EMIHUDRAFT_440875: hypothetical protein [K12373; EC 3.2.1.52]
* EMIHUDRAFT_446686: hypothetical protein [K12373; EC 3.2.1.52]
* EMIHUDRAFT_118844: hypothetical protein [K01192; EC 3.2.1.25]
* EMIHUDRAFT_447989: hypothetical protein [K01192; EC 3.2.1.25]
* EMIHUDRAFT_213721: hypothetical protein [K01135; EC 3.1.6.12]
* EMIHUDRAFT_222125: hypothetical protein [K01135; EC 3.1.6.12]
* EMIHUDRAFT_226193: hypothetical protein [K01135; EC 3.1.6.12]
* EMIHUDRAFT_248910: hypothetical protein [K01135; EC 3.1.6.12]
* EMIHUDRAFT_433677: hypothetical protein [K01135; EC 3.1.6.12]
* EMIHUDRAFT_62301: hypothetical protein [K01135; EC 3.1.6.12]
* EMIHUDRAFT_73553: hypothetical protein [K01135; EC 3.1.6.12]
* EMIHUDRAFT_100471: hypothetical protein [K01137; EC 3.1.6.14]
* EMIHUDRAFT_196221: hypothetical protein [K01137; EC 3.1.6.14]
* EMIHUDRAFT_201189: hypothetical protein [K01137; EC 3.1.6.14]
* EMIHUDRAFT_215588: hypothetical protein [K01137; EC 3.1.6.14]
* EMIHUDRAFT_225471: hypothetical protein [K01137; EC 3.1.6.14]
* EMIHUDRAFT_470091: hypothetical protein [K01137; EC 3.1.6.14]
* EMIHUDRAFT_103111: hypothetical protein [K01136; EC 3.1.6.13]
* EMIHUDRAFT_103855: hypothetical protein [K01136; EC 3.1.6.13]
* EMIHUDRAFT_112105: hypothetical protein [K01136; EC 3.1.6.13]
* EMIHUDRAFT_122517: hypothetical protein [K01136; EC 3.1.6.13]
* EMIHUDRAFT_212280: hypothetical protein [K01136; EC 3.1.6.13]
* EMIHUDRAFT_217387: hypothetical protein [K01136; EC 3.1.6.13]
* EMIHUDRAFT_219397: hypothetical protein [K01136; EC 3.1.6.13]
* EMIHUDRAFT_224019: hypothetical protein [K01136; EC 3.1.6.13]
* EMIHUDRAFT_226946: hypothetical protein [K01136; EC 3.1.6.13]
* EMIHUDRAFT_236119: hypothetical protein [K01136; EC 3.1.6.13]
* EMIHUDRAFT_241437: hypothetical protein [K01136; EC 3.1.6.13]
* EMIHUDRAFT_251085: hypothetical protein [K01136; EC 3.1.6.13]
* EMIHUDRAFT_254050: hypothetical protein [K01136; EC 3.1.6.13]
* EMIHUDRAFT_462481: hypothetical protein [K01136; EC 3.1.6.13]
* EMIHUDRAFT_98819: hypothetical protein [K01136; EC 3.1.6.13]
* EMIHUDRAFT_231396: hypothetical protein [K14379; EC 3.1.3.2]
* EMIHUDRAFT_362183: hypothetical protein [K14379; EC 3.1.3.2]
* EMIHUDRAFT_441167: hypothetical protein [K14379; EC 3.1.3.2]
* EMIHUDRAFT_118363: hypothetical protein [K01074; EC 3.1.2.22]
* EMIHUDRAFT_426418: hypothetical protein [K01074; EC 3.1.2.22]
* EMIHUDRAFT_432589: hypothetical protein [K01074; EC 3.1.2.22]
* EMIHUDRAFT_449336: hypothetical protein [K01074; EC 3.1.2.22]
* EMIHUDRAFT_451284: hypothetical protein [K01074; EC 3.1.2.22]

Name of this pathway: Lysosome - Emiliania huxleyi
KEGG pathway ehx04142
Class: Cellular Processes > Transport and catabolism

Lysosomes are membrane-delimited organelles in animal cells serving as the cell's main digestive compartment to which all sorts of macromolecules are delivered for degradation. They contain more than 40 hydrolases in an acidic environment (pH of about 5). After synthesis in the ER, lysosomal enzymes are decorated with mannose-6-phosphate residues, which are recognized by mannose-6-phosphate receptors in the trans-Golgi network. They are packaged into clathrin-coated vesicles and are transported to late endosomes. Substances for digestion are acquired by the lysosomes via a series of processes including endocytosis, phagocytosis, and autophagy.
